Pathway: Cyanoamino acid metabolism - Hydrocurvibacter sulfurireducens
KEGG pathway hsj00460
Organism: Hydrocurvibacter sulfurireducens (Prokaryotes > Bacteria > Campylobacterota > Hydrocurvibacte)
Projected from a reference pathway through KEGG orthologs, so not all of it need apply to this organism.
Only part of this genome's gene assignments is listed here.
Class: Metabolism > Metabolism of other amino acids

[Reactions]
- L-Asparagine => L-Aspartate. L-Asparagine + H2O <=> L-Aspartate + Ammonia (R00485, EC 3.5.1.1). Catalysed by L-asparaginase: WCY03_11285.
- Glycine <=> L-Serine. 5,10-Methylenetetrahydrofolate + Glycine + H2O <=> Tetrahydrofolate + L-Serine (R00945, EC 2.1.2.1). Catalysed by glycine hydroxymethyltransferase: WCY03_06920.
